Organism: Triticum dicoccoides
Source: MapMan bin assignment (PLAZA 5.0)

Genes assigned to this bin (2):
- LOC119363991 (dnaJ protein ERDJ2)
- TRIDC2AG039300

MapMan bin: Protein translocation > endoplasmic reticulum > co-translational insertion system > accessory component Sec63
Identifier: 23.3.1.5
Parent bin: Protein translocation > endoplasmic reticulum > co-translational insertion system
